Carnitine biosynthesis in Armillaria solidipes

Class: Amine and polyamine biosynthesis. Proteins placed by automatic annotation (unreviewed entries).

Member: trimethyllysine dioxygenase (EC 1.14.11.8). Genes: ARMSODRAFT_949648 (A0A2H3BX65)
  N(6),N(6),N(6)-trimethyl-L-lysine + 2-oxoglutarate + O2 = (3S)-3-hydroxy-N(6),N(6),N(6)-trimethyl-L-lysine + succinate + CO2 [RHEA:14181]
